UDP-alpha-D-glucuronate biosynthesis in Rhodococcus pyridinivorans

Class: Nucleotide-sugar biosynthesis. Proteins placed by automatic annotation (unreviewed entries).

Sub-pathway: UDP-alpha-D-glucuronate from UDP-alpha-D-glucose
Step 1 of 1: UDP-glucose 6-dehydrogenase (EC 1.1.1.22). Genes: INP59_19830 (A0A7M2XKB3)
  UDP-alpha-D-glucose + 2 NAD(+) + H2O = UDP-alpha-D-glucuronate + 2 NADH + 3 H(+) [RHEA:23596]
